Organism: Pseudomonas eucalypticola. Proteins placed by automatic annotation (unreviewed entries).

Sub-pathway: 2,5-dioxopentanoate from D-glucarate
Step 1 of 2: glucarate dehydratase (EC 4.2.1.40). Genes: gudD (HWQ56_20075, A0A7D5D8C5)
  D-glucarate = 5-dehydro-4-deoxy-D-glucarate + H2O [RHEA:14573]
Step 2 of 2: 5-dehydro-4-deoxyglucarate dehydratase (EC 4.2.1.41). Genes: kdgD (HWQ56_24385, A0A7D5H9U6)
  5-dehydro-4-deoxy-D-glucarate + H(+) = 2,5-dioxopentanoate + CO2 + H2O [RHEA:24608]

Pathway: D-glucarate degradation (carbohydrate acid metabolism) in Pseudomonas eucalypticola.
